# Cytoskeleton organisation > nuclear dynamics > nuclear movement > SUN-WIP cytoskeleton-nucleoskeleton-linker complex

Organism: Schrenkiella parvula
Source: MapMan bin assignment (PLAZA 5.0)

Cytoskeleton organisation > nuclear dynamics > nuclear movement > SUN-WIP cytoskeleton-nucleoskeleton-linker complex > inner nuclear envelope component Cter-SUN (2):
Sp6g37810 Sp3g09060

Cytoskeleton organisation > nuclear dynamics > nuclear movement > SUN-WIP cytoskeleton-nucleoskeleton-linker complex > outer nuclear envelope component WIP (3):
- Sp3g11560
- Sp6g18060
- Sp7g24370

Identifier: 20.4.2.1
Parent bin: Cytoskeleton organisation > nuclear dynamics > nuclear movement
Child terms with annotated genes: Cytoskeleton organisation > nuclear dynamics > nuclear movement > SUN-WIP cytoskeleton-nucleoskeleton-linker complex > inner nuclear envelope component Cter-SUN (2); Cytoskeleton organisation > nuclear dynamics > nuclear movement > SUN-WIP cytoskeleton-nucleoskeleton-linker complex > outer nuclear envelope component WIP (3)
